A KEGG organism pathway
Organism: Colletes gigas (Eukaryotes > Animals > Insects > Hymenoptera)
Derived from the reference map by orthology, which does not show that the pathway is active here.

Interactions and regulation (reference wiring, genes placed by orthology):
Acetylcholine activates mAChR-A/mAChR-B.
Dopamine activates Dop1/Dop2R/Dop1R2.
Calcitonin activates Dh31-R.
122402019 [LYPD6B] activates nAChRa9.
N-Acetylaspartylglutamate activates Nmdar1/Nmdar2/122401043 [GRIN3A].
4-Aminobutanoate activates Grd group (Grd, Lcch3, Rdl, 122400108 [GABRA], 122402092 [GABRA], 122400082 [GABRB]).
Acetylcholine activates nAChRa9.
Serotonin activates 5-HT1 group (5-HT1, 5-HT2B, 5-HT2A, 5-HT7).
Tyramine/Tryptamine/Octopamine activates 122401944 [TAAR].
L-Glutamate activates GluRIB group (GluRIB, Nmdar1, Nmdar2, 122397943 [GRIA2], 122401043 [GRIN3A]).
L-Aspartate activates GluRIB group.
L-Cysteate activates GluRIB group.
L-Homocysteic acid activates GluRIB group.
Bombesin activates 122400623 [BRS3]/122400632 [BRS3].
Prostaglandin E2 activates 122400366 [PTGER4].
Porphyrin activates Tspo.
L-Glutamate/L-Aspartate/L-Cysteate activates mGluR/122395879 [GRM7]/122396622 [GRM8].
Adenosine activates 122398135 [ADORA2A].
4-Aminobutanoate activates GABA-B-R2/GABA-B-R3/GABA-B-R1.
Progesterone activates MSBP.
Progesterone activates MSBP.

Genes:
mAChR-A (122400134): muscarinic acetylcholine receptor DM1 isoform X1 [K04131]
mAChR-B (122401173): muscarinic acetylcholine receptor gar-2 [K04131]
Dop1 (122405307): dopamine receptor 1-like [K04144]
Dop2R (122396947): dopamine D2-like receptor [K04145]
Dop1R2 (122405246): dopamine receptor 2 [K04148]
5-HT1 (122404975): 5-hydroxytryptamine receptor 2B-like [K04153]
5-HT2B (122401654): uncharacterized protein LOC122401654 [K04157]
5-HT2A (122396916): 5-hydroxytryptamine receptor 2A [K04157]
5-HT7 (122399330): 5-hydroxytryptamine receptor 1 isoform X1 [K04163]
122401944: histamine H2 receptor-like [K05051]
122400623: neuropeptide CCHamide-2 receptor-like [K04170]
122400632: uncharacterized protein LOC122400632 [K04170]
122402972: cholecystokinin receptor type A-like [K04194]
122396410: uncharacterized protein LOC122396410 [K04284]
122396526: pyrokinin-1 receptor-like isoform X1 [K05052]
122397049: pyrokinin-1 receptor-like [K05052]
122397964: neuropeptides capa receptor-like [K05052]
122397965: neuropeptides capa receptor isoform X1 [K05052]
122401320: neuropeptide SIFamide receptor [K08375]
CCAP-R (122395524): uncharacterized protein LOC122395524 isoform X1 [K08376]
122405523: neuropeptide Y receptor type 2-like [K04205]
122394967: probable G-protein coupled receptor B0563.6 [K04211]
122396341: QRFP-like peptide receptor isoform X1 [K08378]
122401353: orexin receptor type 2-like isoform X1 [K04239]
122401665: tachykinin-like peptides receptor 99D isoform X1 [K04224]
122399453: trypsin-1-like isoform X1 [K01312; EC 3.4.21.4]
122399467: trypsin-7-like [K01312; EC 3.4.21.4]
122399486: trypsin-like [K01312; EC 3.4.21.4]
122399465: trypsin-7-like [K01312; EC 3.4.21.4]
122405243: trypsin-2-like isoform X1 [K01312; EC 3.4.21.4]
122400366: prostaglandin E2 receptor EP4 subtype [K04261]
122398135: adenosine receptor A2b-like isoform X1 [K04266]
AkhR (122398867): gonadotropin-releasing hormone II receptor [K04280]
Crzr (122400262): gonadotropin-releasing hormone receptor isoform X1 [K04280]
Dh31-R (122404548): calcitonin receptor-like isoform X1 [K04577]
Dh44-R1 (122398198): diuretic hormone receptor-like isoform X1 [K04578]
122402402: parathyroid hormone 2 receptor-like isoform X1 [K04585]
122396990: secretin receptor-like [K04585]
mGluR (122404806): metabotropic glutamate receptor [K04606]
122395879: metabotropic glutamate receptor 4-like [K04609]
122396622: metabotropic glutamate receptor 8-like [K04610]
GABA-B-R2 (122396057): gamma-aminobutyric acid type B receptor subunit 2 [K04615]
GABA-B-R3 (122396790): gamma-aminobutyric acid type B receptor subunit 2 [K04615]
GABA-B-R1 (122398100): gamma-aminobutyric acid type B receptor subunit 1 [K04615]
Nmdar1 (122398341): glutamate [NMDA] receptor subunit 1 [K05208]
Nmdar2 (122401968): glutamate receptor ionotropic, NMDA 2B isoform X1 [K05210]
122401043: uncharacterized protein LOC122401043 isoform X1 [K05213]
122400108: gamma-aminobutyric acid receptor alpha-like [K05175]
122402092: gamma-aminobutyric acid receptor alpha-like [K05175]
Grd (122404997): gamma-aminobutyric acid receptor alpha-like [K05175]
122400082: gamma-aminobutyric acid receptor subunit beta-like [K05181]
Lcch3 (122402078): gamma-aminobutyric acid receptor subunit beta-like [K05181]
Rdl (122404105): gamma-aminobutyric acid receptor subunit beta-like isoform X1 [K05181]
122402019: uncharacterized protein LOC122402019 [K25368]
nAChRa9 (122397007): uncharacterized protein LOC122397007 [K04804]
122397943: glutamate receptor-like [K05198]
GluRIB (122401933): glutamate receptor 1-like isoform X1 [K05199]
Tspo (122398542): translocator protein [K05770]
MSBP (122397815): membrane-associated progesterone receptor component 1-like [K17278]

Compounds on the reference map, across all species:
ATP; ADP; UDP; L-Glutamate; Glycine; L-Aspartate; UTP; beta-Alanine; Adenosine; Taurine; 4-Aminobutanoate; Histamine; Tryptamine; Progesterone; Tyramine; L-Cysteate; L-Noradrenaline; Prostaglandin E2; Prostaglandin F2alpha; 1-Acyl-sn-glycerol 3-phosphate; Prostaglandin D2; Cortisol; Serotonin; L-Adrenaline; Sphinganine 1-phosphate; Prostaglandin I2; Morphine; Melatonin; Thyroxine; Acetylcholine; Leukotriene B4; Leukotriene C4; Thromboxane A2; Triiodothyronine; Dopamine; Octopamine; 2-Acetyl-1-alkyl-sn-glycero-3-phosphocholine; Porphyrin; Leukotriene D4; Leukotriene E4; Sphingosine 1-phosphate; Lipoxin A4; Calcitonin; Anandamide; N-Acetylaspartylglutamate; N-Arachidonyldopamine; N-Oleoyldopamine; 2-Arachidonoylglycerol; Endomorphin-1; Endomorphin-2; Bombesin; L-Homocysteic acid; Palmitoylethanolamide

Name of this pathway: Neuroactive ligand-receptor interaction - Colletes gigas
KEGG pathway cgig04080
Class: Environmental Information Processing > Signaling molecules and interaction
